# Arachis hypogaea (part 2 of 7)

GH17+GH17 (2): HN873_021038 [XLT64599.1]; HN51_023735 [XLS63761.1]
GH18 (97): HN51_026570 [XLS66596.1]; HN873_020297 (fragment) [XLT63773.1]; HN51_064132 [XLS79907.1]; HN873_054981 [XLT23689.1]; HN873_061923 [XLT30631.1]; HN873_025932 [XLT69493.1]; HN51_002311 [XLS45446.1]; HN873_002384 [XLT80631.1]; HN51_056243 [XLT10450.1]; HN51_046565 (fragment) [XLS80734.1]; HN873_002382 (fragment) [XLT80629.1]; HN51_029006 [XLS72141.1]; HN51_009568 [XLS59813.1]; HN51_056376 [XLT10583.1]; HN873_037707 [XLT45103.1]; HN51_071751 [XLS95743.1]; HN51_017244 (fragment) [XLS63016.1]; HN51_002308 [XLS45443.1]; HN51_042889 (fragment) [XLT04140.1]; HN873_008092 [XLT86339.1]; HN51_014496 [XLS60268.1]; HN873_003660 [XLT81907.1]; HN51_029789 [XLS72924.1]; HN51_046236 [XLS80405.1]; HN873_029914 (fragment) [XLT73488.1]; HN873_068573 [XLT37281.1]; HN51_017245 (fragment) [XLS63017.1]; HN51_042569 [XLT03820.1]; HN873_057261 [XLT25969.1]; HN51_042890 [XLT04141.1]; HN873_037706 [XLT45102.1]; HN51_032230 [XLS75365.1]; HN51_019127 (fragment) [XLS68104.1]; HN51_047522 [XLS81691.1]; HN873_038209 [XLT45605.1]; HN51_014493 [XLS60265.1]; HN873_017417 [XLT95755.1]; HN873_043434 [XLT50830.1]; HN873_071648 [XLT40356.1]; HN873_033138 [XLT76864.1]; HN51_021043 [XLS46685.1]; HN51_056374 [XLT10581.1]; HN873_002379 [XLT80626.1]; HN51_064134 [XLS79909.1]; HN51_028844 (fragment) [XLS71979.1]; HN51_011668 [XLS50991.1]; HN873_045498 [XLT52894.1]; HN51_037731 [XLS87565.1]; HN873_068437 [XLT37145.1]; HN51_064129 [XLS79904.1]; HN51_013733 [XLS53056.1]; HN873_030976 [XLT74550.1]; HN51_053434 [XLT07641.1]; HN873_037697 [XLT45093.1]; HN873_025931 (fragment) [XLT69492.1]; HN51_039810 [XLS97075.1]; HN51_056380 [XLT10587.1]; HN51_059419 [XLT13729.1]; HN51_029791 [XLS72926.1]; HN51_002310 [XLS45445.1]; HN873_054978 [XLT23686.1]; HN51_002313 [XLS45448.1]; HN51_039813 [XLS97078.1]; HN873_037698 [XLT45094.1]; HN873_028587 [XLT72161.1]; HN51_035696 [XLS85530.1]; HN873_010233 [XLT88480.1]; HN873_061922 (fragment) [XLT30630.1]; HN51_056375 [XLT10582.1]; HN873_002381 [XLT80628.1]; HN873_002378 [XLT80625.1]; HN873_030080 [XLT73654.1]; HN51_064130 [XLS79905.1]; HN873_069348 [XLT38056.1]; HN51_029902 [XLS73037.1]; HN873_030862 [XLT74436.1]; HN51_002307 [XLS45442.1]; HN51_026876 [XLS70011.1]; HN51_027567 [XLS70702.1]; HN873_068568 [XLT37276.1]; HN51_064137 [XLS79912.1]; HN51_057147 [XLT11354.1]; HN51_042050 [XLS99315.1]; HN873_053595 [XLT60991.1]; HN873_038545 (fragment) [XLT45941.1]; HN873_039445 [XLT46841.1]; HN873_065593 [XLT34301.1]; HN873_020296 (fragment) [XLT63772.1]; HN873_068567 [XLT37275.1]; HN873_030864 [XLT74438.1]; HN51_002314 [XLS45449.1]; HN51_019128 [XLS68105.1]; HN873_068569 [XLT37277.1]; HN873_037703 [XLT45099.1]; HN873_037705 [XLT45101.1]; HN873_037701 (fragment) [XLT45097.1]; HN873_027868 [XLT71442.1]
GH18+GH29 (1): HN51_055778 (fragment) [XLT09985.1]
GH19 (26): HN51_014819 [XLS60591.1]; HN873_000879 (fragment) [XLT79126.1]; HN873_014390 [XLT92715.1]; HN873_017664 [XLT61140.1]; HN51_027760 (fragment) [XLS70895.1]; HN873_047541 [XLT54937.1]; HN51_068052 [XLS92044.1]; HN873_006615 [XLT84862.1]; HN873_054579 [XLT23287.1]; HN51_054515 [XLT08722.1]; HN873_000886 (fragment) [XLT79133.1]; HN873_050142 [XLT57538.1]; HN51_065531 (fragment) [XLS89523.1]; HN51_000862 (fragment) [XLS43997.1]; HN51_010221 [XLS49544.1]; HN51_004304 [XLS54549.1]; HN51_065527 [XLS89519.1]; HN51_006516 [XLS56761.1]; HN51_039426 [XLS96691.1]; HN51_034252 [XLS84086.1]; HN873_028792 (fragment) [XLT72366.1]; HN873_041956 [XLT49352.1]; HN873_011993 [XLT90318.1]; HN873_047545 (fragment) [XLT54941.1]; HN51_027761 [XLS70896.1]; HN873_066688 [XLT35396.1]
GH20 (12): HN51_029690 [XLS72825.1]; HN51_068101 [XLS92093.1]; HN51_025782 [XLS65808.1]; HN873_005083 (fragment) [XLT83330.1]; HN51_056488 [XLT10695.1]; HN51_006567 [XLS56812.1]; HN873_063973 [XLT32681.1]; HN873_023728 [XLT67289.1]; HN873_030759 [XLT74333.1]; HN51_044872 [XLT06123.1]; HN51_022444 (fragment) [XLS48086.1]; HN873_068680 [XLT37388.1]
GH27 (33): HN51_054467 (fragment) [XLT08674.1]; HN873_048857 [XLT56253.1]; HN873_066636 (fragment) [XLT35344.1]; HN51_071381 [XLS95373.1]; HN51_054472 (fragment) [XLT08679.1]; HN873_031987 [XLT75713.1]; HN51_054471 (fragment) [XLT08678.1]; HN51_058315 [XLT12625.1]; HN51_032102 [XLS75237.1]; HN873_033004 [XLT76730.1]; HN51_054463 (fragment) [XLT08670.1]; HN873_070731 [XLT39439.1]; HN873_032175 [XLT75901.1]; HN51_058533 [XLT12843.1]; HN873_013260 [XLT91585.1]; HN51_059269 [XLT13579.1]; HN873_066639 (fragment) [XLT35347.1]; HN873_016064 [XLT94402.1]; HN51_031119 [XLS74254.1]; HN873_071496 [XLT40204.1]; HN873_045756 [XLT53152.1]; HN51_013971 [XLS53294.1]; HN873_070500 [XLT39208.1]; HN51_037979 [XLS87813.1]; HN51_008230 [XLS58475.1]; HN873_066641 (fragment) [XLT35349.1]; HN873_010477 [XLT88724.1]; HN51_066855 [XLS90847.1]; HN873_066632 (fragment) [XLT35340.1]; HN873_053240 [XLT60636.1]; HN873_066640 (fragment) [XLT35348.1]; HN51_030919 [XLS74054.1]; HN51_005513 [XLS55758.1]
GH27+CE13 (2): HN51_001194 (fragment) [XLS44329.1]; HN873_001216 (fragment) [XLT79463.1]
GH28 (213): HN51_042507 [XLT03758.1]; HN873_037380 [XLT44776.1]; HN873_018086 [XLT61562.1]; HN51_004048 [XLS54293.1]; HN873_047582 (fragment) [XLT54978.1]; HN873_012417 [XLT90742.1]; HN873_039760 (fragment) [XLT47156.1]; HN873_046017 [XLT53413.1]; HN51_014821 [XLS60593.1]; HN51_027757 [XLS70892.1]; HN51_042518 [XLT03769.1]; HN51_040650 (fragment) [XLS97915.1]; HN873_017666 [XLT61142.1]; HN51_010732 [XLS50055.1]; HN873_009009 [XLT87256.1]; HN873_010733 [XLT88980.1]; HN51_063810 [XLS79585.1]; HN51_065429 [XLS89421.1]; HN873_020820 [XLT64381.1]; HN873_016272 [XLT94610.1]; HN51_036149 [XLS85983.1]; HN51_045227 (fragment) [XLT06478.1]; HN51_009619 (fragment) [XLS59864.1]; HN51_066033 (fragment) [XLS90025.1]; HN51_050206 [XLT00855.1]; HN873_054541 [XLT23249.1]; HN873_012414 [XLT90739.1]; HN873_044374 [XLT51770.1]; HN873_002703 [XLT80950.1]; HN51_059451 [XLT13761.1]; HN873_031633 (fragment) [XLT75359.1]; HN873_047233 [XLT54629.1]; HN51_014852 [XLS60624.1]; HN873_021902 [XLT65463.1]; HN873_010070 [XLT88317.1]; HN873_054117 [XLT22825.1]; HN873_008694 (fragment) [XLT86941.1]; HN51_012136 [XLS51459.1]; HN873_047941 [XLT55337.1]; HN51_004227 [XLS54472.1]; HN51_065668 (fragment) [XLS89660.1]; HN873_064131 [XLT32839.1]; HN873_057246 [XLT25954.1]; HN51_065226 [XLS89218.1]; HN51_002620 [XLS45755.1]; HN873_009349 [XLT87596.1]; HN873_012059 [XLT90384.1]; HN51_032618 [XLS75753.1]; HN51_002608 [XLS45743.1]; HN51_037580 [XLS87414.1]; HN51_064462 [XLS88454.1]; HN873_030102 [XLT73676.1]; HN873_054154 [XLT22862.1]; HN51_040130 (fragment) [XLS97395.1]; HN51_023911 [XLS63937.1]; HN51_020851 [XLS46493.1]; HN51_065909 [XLS89901.1]; HN51_057133 [XLT11340.1]; HN51_006995 (fragment) [XLS57240.1]; HN51_012905 [XLS52228.1]; HN873_010071 [XLT88318.1]; HN51_067369 [XLS91361.1]; HN873_007143 [XLT85390.1]; HN873_071678 [XLT40386.1]; HN873_051137 [XLT58533.1]; HN873_008565 [XLT86812.1]; HN873_053008 [XLT60404.1]; HN873_013678 [XLT92003.1]; HN873_033168 [XLT76894.1]; HN51_038236 [XLS88070.1]; HN873_003621 [XLT81868.1]; HN873_012044 [XLT90369.1]; HN51_029027 [XLS72162.1]; HN51_046118 [XLS80287.1]; HN873_011735 [XLT90060.1]; HN51_054508 [XLT08715.1]; HN873_020323 [XLT63799.1]; HN51_014227 [XLS53550.1]; HN873_047603 (fragment) [XLT54999.1]; HN873_058953 [XLT27661.1]; HN873_002022 [XLT80269.1]; HN873_054641 [XLT23349.1]; HN873_037378 [XLT44774.1]; HN51_002618 [XLS45753.1]; HN51_005898 [XLS56143.1]; HN873_038250 (fragment) [XLT45646.1]; HN51_038987 [XLS96252.1]; HN873_072177 (fragment) [XLT40885.1]; HN51_014764 [XLS60536.1]; HN51_020912 [XLS46554.1]; HN873_017776 [XLT61252.1]; HN51_008434 [XLS58679.1]; HN51_032259 [XLS75394.1]; HN51_035875 (fragment) [XLS85709.1]; HN873_002702 [XLT80949.1]; HN51_023541 [XLS63567.1]; HN51_065569 (fragment) [XLS89561.1]; HN51_061718 (fragment) [XLS77493.1]; HN873_058296 [XLT27004.1]; HN51_063811 [XLS79586.1]; HN51_037581 [XLS87415.1]; HN51_060535 [XLT14845.1]; HN873_072793 [XLT41501.1]; HN51_061549 (fragment) [XLS77324.1]; HN51_054479 [XLT08686.1]; HN51_004359 [XLS54604.1]; HN873_038167 [XLT45563.1]; HN51_004722 [XLS54967.1]; HN51_059841 [XLT14151.1]; HN51_017273 [XLS63045.1]; HN873_035307 (fragment) [XLT42703.1]; HN873_047943 [XLT55339.1]; HN51_001965 [XLS45100.1]; HN51_028244 (fragment) [XLS71379.1]; HN873_054443 [XLT23151.1]; HN51_026625 [XLS66651.1]; HN873_043613 (fragment) [XLT51009.1]; HN51_024544 [XLS64570.1]; HN873_057835 [XLT26543.1]; HN873_017469 (fragment) [XLT95807.1]; HN873_049377 [XLT56773.1]; HN51_063824 [XLS79599.1]; HN51_039487 [XLS96752.1]; HN873_011022 [XLT89347.1]; HN51_013577 [XLS52900.1]; HN51_069276 [XLS93268.1]; HN51_014930 [XLS60702.1]; HN873_037379 [XLT44775.1]; HN873_048066 (fragment) [XLT55462.1]; HN873_066650 [XLT35358.1]; HN873_002689 [XLT80936.1]; HN873_018061 [XLT61537.1]; HN51_020019 [XLS68996.1]; HN51_065908 [XLS89900.1]; HN873_072080 [XLT40788.1]; HN873_045342 [XLT52738.1]; HN51_069240 [XLS93232.1]; HN51_002619 [XLS45754.1]; HN51_065588 (fragment) [XLS89580.1]; HN51_071173 [XLS95165.1]; HN873_028756 [XLT72330.1]; HN51_039295 [XLS96560.1]; HN51_049175 [XLS99823.1]; HN873_003521 [XLT81768.1]; HN873_038083 [XLT45479.1]; HN51_039024 [XLS96289.1]; HN51_012562 [XLS51885.1]; HN873_046451 [XLT53847.1]; HN51_033281 [XLS76416.1]; HN873_014814 (fragment) [XLT93152.1]
GH28 (213): HN873_037392 [XLT44788.1]; HN51_015238 [XLS61010.1]; HN873_015221 [XLT93559.1]; HN873_011916 [XLT90241.1]; HN873_047690 (fragment) [XLT55086.1]; HN51_065568 (fragment) [XLS89560.1]; HN51_039391 [XLS96656.1]; HN51_046196 [XLS80365.1]; HN873_026834 [XLT70395.1]; HN873_045343 [XLT52739.1]; HN51_021005 [XLS46647.1]; HN873_035894 (fragment) [XLT43290.1]; HN873_016270 [XLT94608.1]; HN51_054029 [XLT08236.1]; HN51_003358 [XLS53603.1]; HN51_009527 [XLS59772.1]; HN873_047604 (fragment) [XLT55000.1]; HN873_054576 [XLT23284.1]; HN873_053011 [XLT60407.1]; HN873_015194 [XLT93532.1]; HN873_021228 (fragment) [XLT64789.1]; HN51_012882 [XLS52205.1]; HN51_015211 [XLS60983.1]; HN873_033545 [XLT77271.1]; HN51_036625 [XLS86459.1]; HN51_042067 [XLS99332.1]; HN51_007380 [XLS57625.1]; HN873_002700 [XLT80947.1]; HN51_071712 [XLS95704.1]; HN51_049579 [XLT00228.1]; HN873_063784 (fragment) [XLT32492.1]; HN873_047444 [XLT54840.1]; HN51_065589 (fragment) [XLS89581.1]; HN51_063809 [XLS79584.1]; HN51_013576 [XLS52899.1]; HN51_007406 [XLS57651.1]; HN51_045021 [XLT06272.1]; HN873_069332 [XLT38040.1]; HN51_008432 [XLS58677.1]; HN873_066181 [XLT34889.1]; HN51_030572 (fragment) [XLS73707.1]; HN51_026636 [XLS66662.1]; HN873_042547 [XLT49943.1]; HN873_043891 [XLT51287.1]; HN873_017698 [XLT61174.1]; HN51_004720 [XLS54965.1]; HN873_034213 [XLT77939.1]; HN873_064396 (fragment) [XLT33104.1]; HN873_051105 [XLT58501.1]; HN873_029279 (fragment) [XLT72853.1]; HN873_009371 [XLT87618.1]; HN51_039423 [XLS96688.1]; HN51_004374 [XLS54619.1]; HN873_053555 [XLT60951.1]; HN873_035133 (fragment) [XLT42529.1]; HN51_052260 (fragment) [XLT02909.1]; HN51_034835 [XLS84669.1]; HN873_017375 [XLT95713.1]; HN51_071176 [XLS95168.1]; HN51_012256 (fragment) [XLS51579.1]; HN873_028789 [XLT72363.1]; HN873_066681 [XLT35389.1]; HN51_027725 [XLS70860.1]
GH29 (19): HN51_041472 (fragment) [XLS98737.1]; HN51_057048 [XLT11255.1]; HN873_056677 (fragment) [XLT25385.1]; HN51_070831 (fragment) [XLS94823.1]; HN873_030204 [XLT73778.1]; HN873_069245 [XLT37953.1]; HN873_038687 (fragment) [XLT46083.1]; HN51_019227 [XLS68204.1]; HN51_041473 (fragment) [XLS98738.1]; HN51_042987 [XLT04238.1]; HN51_046698 (fragment) [XLS80867.1]; HN873_062022 [XLT30730.1]; HN51_011925 (fragment) [XLS51248.1]; HN873_008342 (fragment) [XLT86589.1]; HN51_029127 [XLS72262.1]; HN873_056678 (fragment) [XLT25386.1]; HN873_026036 [XLT69597.1]; HN873_052663 (fragment) [XLT60059.1]; HN873_052079 (fragment) [XLT59475.1]
GH29+CBM32 (1): HN51_070217 (fragment) [XLS94209.1]
GH29+GT1 (2): HN51_050043 (fragment) [XLT00692.1]; HN873_058779 (fragment) [XLT27487.1]
GH31 (47): HN873_019876 (fragment) [XLT63352.1]; HN51_029478 [XLS72613.1]; HN51_026019 (fragment) [XLS66045.1]; HN873_047746 [XLT55142.1]; HN873_030549 [XLT74123.1]; HN51_039135 [XLS96400.1]; HN873_044082 (fragment) [XLT51478.1]; HN873_060737 (fragment) [XLT29445.1]; HN873_017955 [XLT61431.1]; HN873_038775 (fragment) [XLT46171.1]; HN873_027337 [XLT70898.1]; HN51_029477 [XLS72612.1]; HN51_046817 (fragment) [XLS80986.1]; HN51_056697 [XLT10904.1]; HN873_052004 [XLT59400.1]; HN51_016831 (fragment) [XLS62603.1]; HN873_017097 [XLT95435.1]; HN51_065335 [XLS89327.1]; HN873_044077 (fragment) [XLT51473.1]; HN51_020517 [XLS69494.1]; HN873_068895 [XLT37603.1]; HN873_064515 (fragment) [XLT33223.1]; HN51_070141 [XLS94133.1]; HN873_030547 [XLT74121.1]; HN51_065337 [XLS89329.1]; HN873_011847 [XLT90172.1]; HN51_004514 [XLS54759.1]; HN51_056698 [XLT10905.1]; HN873_047348 [XLT54744.1]; HN51_069123 (fragment) [XLS93115.1]; HN51_065336 [XLS89328.1]; HN873_068893 [XLT37601.1]; HN873_012201 [XLT90526.1]; HN873_068894 [XLT37602.1]; HN51_052212 (fragment) [XLT02861.1]; HN873_030548 [XLT74122.1]; HN51_029476 [XLS72611.1]; HN873_054267 [XLT22975.1]; HN873_050990 (fragment) [XLT58386.1]; HN51_065723 [XLS89715.1]; HN51_004157 [XLS54402.1]; HN51_056699 [XLT10906.1]; HN51_045342 (fragment) [XLT06593.1]; HN51_015104 [XLS60876.1]; HN873_065031 [XLT33739.1]; HN51_045826 [XLT07077.1]; HN873_047349 [XLT54745.1]
GH31+GH31 (2): HN873_011848 [XLT90173.1]; HN51_004158 [XLS54403.1]
GH32 (43): HN51_027218 [XLS70353.1]; HN873_025703 [XLT69264.1]; HN873_042663 [XLT50059.1]; HN873_057374 (fragment) [XLT26082.1]; HN51_042170 [XLS99435.1]; HN51_010839 [XLS50162.1]; HN51_027279 [XLS70414.1]; HN873_020434 [XLT63910.1]; HN51_018695 [XLS67672.1]; HN51_018896 [XLS67873.1]; HN51_052962 [XLT03611.1]; HN51_034944 [XLS84778.1]; HN51_001461 [XLS44596.1]; HN873_062304 [XLT31012.1]; HN873_066045 [XLT34753.1]; HN51_016108 [XLS61880.1]; HN873_001494 [XLT79741.1]; HN51_043269 [XLT04520.1]; HN873_057376 [XLT26084.1]; HN873_019124 [XLT62600.1]; HN51_042680 [XLT03931.1]; HN873_025496 [XLT69057.1]; HN51_040691 [XLS97956.1]; HN51_068822 [XLS92814.1]; HN873_035984 [XLT43380.1]; HN873_041229 [XLT48625.1]; HN51_017384 [XLS63156.1]; HN51_007065 [XLS57310.1]; HN51_053895 [XLT08102.1]; HN873_050679 [XLT58075.1]; HN873_055852 [XLT24560.1]; HN51_042168 [XLS99433.1]; HN873_028294 [XLT71868.1]; HN873_061501 [XLT30209.1]; HN873_028233 [XLT71807.1]; HN873_007248 [XLT85495.1]; HN51_017382 [XLS63154.1]; HN873_065979 [XLT34687.1]; HN51_062413 [XLS78188.1]; HN873_014884 [XLT93222.1]; HN873_061714 [XLT30422.1]; HN873_020432 [XLT63908.1]; HN51_053823 [XLT08030.1]
GH33 (9): HN873_002276 [XLT80523.1]; HN51_002205 [XLS45340.1]; HN873_037807 [XLT45203.1]; HN51_028992 (fragment) [XLS72127.1]; HN51_064237 [XLS80012.1]; HN873_037808 [XLT45204.1]; HN51_064236 [XLS80011.1]; HN873_002275 [XLT80522.1]; HN51_002206 [XLS45341.1]
GH35 (127): HN51_067190 (fragment) [XLS91182.1]; HN873_050543 [XLT57939.1]; HN873_053790 [XLT22498.1]; HN873_002138 [XLT80385.1]; HN51_032357 [XLS75492.1]; HN873_044726 (fragment) [XLT52122.1]; HN51_019177 [XLS68154.1]; HN873_060613 [XLT29321.1]; HN873_018410 [XLT61886.1]; HN873_041645 [XLT49041.1]; HN51_017808 [XLS66785.1]; HN873_006807 [XLT85054.1]; HN51_068679 [XLS92671.1]; HN873_040060 (fragment) [XLT47456.1]; HN51_011909 [XLS51232.1]; HN51_036887 [XLS86721.1]; HN51_025927 (fragment) [XLS65953.1]; HN873_008598 (fragment) [XLT86845.1]; HN51_027162 [XLS70297.1]; HN51_017998 [XLS66975.1]; HN873_024151 (fragment) [XLT67712.1]; HN873_063830 (fragment) [XLT32538.1]; HN51_042929 [XLT04180.1]; HN51_005167 (fragment) [XLS55412.1]; HN873_061962 [XLT30670.1]; HN873_063203 (fragment) [XLT31911.1]; HN873_043697 [XLT51093.1]; HN873_044708 (fragment) [XLT52104.1]; HN873_024612 [XLT68173.1]; HN873_037931 [XLT45327.1]; HN51_045829 [XLT07080.1]; HN873_036248 (fragment) [XLT43644.1]; HN51_026211 (fragment) [XLS66237.1]; HN51_050381 (fragment) [XLT01030.1]; HN873_025688 [XLT69249.1]; HN873_060095 [XLT28803.1]; HN873_025162 (fragment) [XLT68723.1]; HN51_015936 (fragment) [XLS61708.1]; HN873_065033 [XLT33741.1]; HN51_036959 (fragment) [XLS86793.1]; HN873_041344 [XLT48740.1]; HN873_024801 [XLT68362.1]; HN51_034476 [XLS84310.1]; HN873_009263 [XLT87510.1]; HN51_056143 [XLT10350.1]; HN873_019170 (fragment) [XLT62646.1]; HN873_006364 [XLT84611.1]; HN873_025984 [XLT69545.1]; HN51_050870 (fragment) [XLT01519.1]; HN873_008772 (fragment) [XLT87019.1]; HN873_049203 (fragment) [XLT56599.1]; HN51_050872 (fragment) [XLT01521.1]; HN873_012889 (fragment) [XLT91214.1]; HN873_065926 [XLT34634.1]; HN51_043922 (fragment) [XLT05173.1]; HN51_033949 (fragment) [XLS83783.1]; HN51_052601 [XLT03250.1]; HN873_006365 [XLT84612.1]; HN51_001433 (fragment) [XLS44568.1]; HN873_059628 (fragment) [XLT28336.1]; HN51_064359 [XLS80134.1]; HN873_027342 [XLT70903.1]; HN51_040875 (fragment) [XLS98140.1]; HN51_044131 (fragment) [XLT05382.1]; HN51_061725 [XLS77500.1]; HN51_043701 (fragment) [XLT04952.1]; HN873_068338 [XLT37046.1]; HN873_062994 (fragment) [XLT31702.1]; HN873_059626 (fragment) [XLT28334.1]; HN51_029972 [XLS73107.1]; HN51_010412 [XLS49735.1]; HN51_042667 [XLT03918.1]; HN51_038694 [XLS95959.1]; HN873_041644 [XLT49040.1]; HN51_000101 [XLS43236.1]; HN51_009970 [XLS49293.1]; HN51_051562 [XLT02211.1]; HN873_000103 [XLT78350.1]; HN51_070064 (fragment) [XLS94056.1]; HN51_020520 [XLS69497.1]; HN873_065035 [XLT33743.1]; HN51_018881 [XLS67858.1]; HN873_025698 [XLT69259.1]; HN873_014751 [XLT93089.1]; HN51_035958 [XLS85792.1]; HN51_052082 [XLT02731.1]; HN51_033652 [XLS83486.1]; HN51_020519 [XLS69496.1]; HN51_006936 [XLS57181.1]; HN873_061700 [XLT30408.1]; HN873_042186 [XLT49582.1]; HN873_008325 [XLT86572.1]; HN51_018366 [XLS67343.1]; HN873_063765 (fragment) [XLT32473.1]; HN873_051928 (fragment) [XLT59324.1]; HN873_023875 (fragment) [XLT67436.1]; HN51_012800 [XLS52123.1]; HN51_015563 [XLS61335.1]; HN873_061136 [XLT29844.1]; HN873_028178 [XLT71752.1]; HN51_016152 (fragment) [XLS61924.1]; HN51_053772 [XLT07979.1]; HN51_044667 (fragment) [XLT05918.1]; HN51_069701 (fragment) [XLS93693.1]; HN873_062765 (fragment) [XLT31473.1]; HN51_012329 (fragment) [XLS51652.1]; HN873_053813 [XLT22521.1]; HN51_033948 [XLS83782.1]; HN51_038672 [XLS95937.1]; HN873_035313 [XLT42709.1]; HN51_042677 [XLT03928.1]; HN873_046275 [XLT53671.1]; HN873_061711 [XLT30419.1]; HN51_044736 (fragment) [XLT05987.1]; HN873_027339 [XLT70900.1]; HN51_038482 [XLS88316.1]; HN51_062696 (fragment) [XLS78471.1]; HN873_018798 (fragment) [XLT62274.1]; HN51_002072 [XLS45207.1]; HN51_045828 [XLT07079.1]; HN51_036960 (fragment) [XLS86794.1]; HN873_044635 [XLT52031.1]; HN873_025091 [XLT68652.1]; HN51_004850 (fragment) [XLS55095.1]; HN51_018891 [XLS67868.1]; HN873_033271 [XLT76997.1]; HN873_031049 [XLT74623.1]
GH36 (37): HN51_012027 [XLS51350.1]; HN51_014874 [XLS60646.1]; HN873_053022 [XLT60418.1]; HN51_008422 [XLS58667.1]; HN873_020876 [XLT64437.1]; HN873_054518 [XLT23226.1]; HN873_037608 [XLT45004.1]; HN873_018062 [XLT61538.1]; HN873_043830 [XLT51226.1]; HN51_014875 [XLS60647.1]; HN51_011977 [XLS51300.1]; HN873_020746 (fragment) [XLT64307.1]; HN873_008505 [XLT86752.1]; HN51_071187 [XLS95179.1]; HN873_054153 [XLT22861.1]; HN51_049230 [XLS99878.1]; HN873_002464 [XLT80711.1]; HN51_015212 [XLS60984.1]; HN51_033757 [XLS83591.1]; HN51_039023 [XLS96288.1]; HN873_041454 [XLT48850.1]; HN51_039367 [XLS96632.1]; HN51_064041 [XLS79816.1]; HN51_039366 [XLS96631.1]; HN873_017721 [XLT61197.1]; HN873_057886 [XLT26594.1]; HN51_023596 [XLS63622.1]; HN873_017720 [XLT61196.1]; HN873_008401 [XLT86648.1]; HN51_036091 [XLS85925.1]; HN873_008457 [XLT86704.1]; HN51_012076 [XLS51399.1]; HN51_023472 (fragment) [XLS63498.1]; HN51_002393 [XLS45528.1]; HN873_071017 (fragment) [XLT39725.1]; HN873_016260 [XLT94598.1]; HN873_054517 [XLT23225.1]
GH37 (4): HN873_050049 [XLT57445.1]; HN873_014293 [XLT92618.1]; HN51_067996 [XLS91988.1]; HN51_006462 [XLS56707.1]
GH38 (37): HN51_016564 [XLS62336.1]; HN51_041317 [XLS98582.1]; HN873_052163 (fragment) [XLT59559.1]; HN873_056516 [XLT25224.1]; HN873_068296 (fragment) [XLT37004.1]; HN873_008311 (fragment) [XLT86558.1]; HN51_047726 (fragment) [XLS81895.1]; HN51_032706 [XLS75841.1]; HN873_019604 [XLT63080.1]; HN873_003949 (fragment) [XLT82196.1]; HN51_038921 (fragment) [XLS96186.1]; HN873_068294 (fragment) [XLT37002.1]; HN873_009132 (fragment) [XLT87379.1]; HN51_011895 (fragment) [XLS51218.1]; HN51_060968 [XLS76743.1]; HN873_039658 (fragment) [XLT47054.1]; HN873_035769 (fragment) [XLT43165.1]; HN51_000803 [XLS43938.1]; HN51_062200 (fragment) [XLS77975.1]; HN51_012679 (fragment) [XLS52002.1]; HN51_041313 [XLS98578.1]; HN873_027498 [XLT71059.1]; HN51_020676 [XLS69653.1]; HN873_072169 [XLT40877.1]; HN873_033629 [XLT77355.1]; HN51_059920 [XLT14230.1]; HN873_032264 (fragment) [XLT75990.1]; HN873_034543 [XLT41939.1]; HN51_016561 [XLS62333.1]; HN873_056511 [XLT25219.1]; HN51_045951 [XLT07202.1]; HN51_031202 (fragment) [XLS74337.1]; HN51_021332 (fragment) [XLS46974.1]; HN873_065156 [XLT33864.1]; HN873_019601 [XLT63077.1]; HN51_056100 (fragment) [XLT10307.1]; HN873_000827 [XLT79074.1]
GH43 (8): HN873_001164 [XLT79411.1]; HN51_001139 [XLS44274.1]; HN51_068374 [XLS92366.1]; HN51_062102 [XLS77877.1]; HN873_035642 [XLT43038.1]; HN873_014441 [XLT92779.1]; HN51_006634 [XLS56879.1]; HN873_050235 [XLT57631.1]
GH47 (29): HN873_032254 (fragment) [XLT75980.1]; HN873_038965 (fragment) [XLT46361.1]; HN873_036446 [XLT43842.1]; HN51_053198 [XLT07405.1]; HN51_031195 (fragment) [XLS74330.1]; HN51_064675 (fragment) [XLS88667.1]; HN873_065358 [XLT34066.1]; HN873_001948 [XLT80195.1]; HN51_062891 [XLS78666.1]; HN51_008070 (fragment) [XLS58315.1]; HN51_055406 [XLT09613.1]; HN51_001899 [XLS45034.1]; HN873_067583 [XLT36291.1]; HN51_028544 [XLS71679.1]; HN873_002168 [XLT80415.1]; HN51_057332 [XLT11642.1]; HN873_011237 (fragment) [XLT89562.1]; HN51_047010 (fragment) [XLS81179.1]; HN873_037906 [XLT45302.1]; HN873_069532 [XLT38240.1]; HN873_046666 (fragment) [XLT54062.1]; HN51_026683 [XLS69818.1]; HN873_027668 [XLT71242.1]; HN51_064334 [XLS80109.1]; HN873_031179 [XLT74905.1]; HN873_029598 [XLT73172.1]; HN51_002100 [XLS45235.1]; HN51_003569 (fragment) [XLS53814.1]; HN51_030093 [XLS73228.1]
GH51 (21): HN51_040911 (fragment) [XLS98176.1]; HN873_019260 [XLT62736.1]; HN873_056123 [XLT24831.1]; HN51_040972 [XLS98237.1]; HN873_019298 [XLT62774.1]; HN51_040912 (fragment) [XLS98177.1]; HN873_019241 [XLT62717.1]; HN873_056097 (fragment) [XLT24805.1]; HN51_016279 [XLS62051.1]; HN51_016223 [XLS61995.1]; HN873_019234 (fragment) [XLT62710.1]; HN51_040936 [XLS98201.1]; HN873_056108 [XLT24816.1]; HN873_019235 (fragment) [XLT62711.1]; HN51_016217 (fragment) [XLS61989.1]; HN51_040921 [XLS98186.1]; HN873_056098 (fragment) [XLT24806.1]; HN51_016218 (fragment) [XLS61990.1]; HN873_055341 (fragment) [XLT24049.1]; HN51_016240 [XLS62012.1]; HN873_056159 [XLT24867.1]
GH63 (3): HN51_038406 [XLS88240.1]; HN873_010906 [XLT89153.1]; HN873_046195 [XLT53591.1]
GH77 (12): HN51_032129 [XLS75264.1]; HN873_033032 [XLT76758.1]; HN51_016200 [XLS61972.1]; HN873_056306 [XLT25014.1]; HN873_056061 [XLT24769.1]; HN51_040881 [XLS98146.1]; HN51_041115 [XLS98380.1]; HN873_056741 (fragment) [XLT25449.1]; HN873_071536 [XLT40244.1]; HN51_059310 [XLT13620.1]; HN51_041536 (fragment) [XLS98801.1]; HN873_019218 [XLT62694.1]
GH79 (66): HN51_029688 [XLS72823.1]; HN51_063166 [XLS78941.1]; HN873_044415 (fragment) [XLT51811.1]; HN51_040583 (fragment) [XLS97848.1]; HN873_047203 [XLT54599.1]; HN51_069238 (fragment) [XLS93230.1]; HN873_060617 (fragment) [XLT29325.1]; HN873_032555 (fragment) [XLT76281.1]; HN873_068677 [XLT37385.1]; HN873_032558 (fragment) [XLT76284.1]; HN873_068682 [XLT37390.1]; HN51_003216 [XLS46351.1]; HN51_064074 [XLS79849.1]; HN51_052086 (fragment) [XLT02735.1]; HN873_030757 [XLT74331.1]; HN873_051724 (fragment) [XLT59120.1]; HN873_062671 (fragment) [XLT31379.1]; HN51_041072 (fragment) [XLS98337.1]; HN51_069845 (fragment) [XLS93837.1]; HN51_031496 (fragment) [XLS74631.1]; HN51_056484 [XLT10691.1]; HN873_008702 [XLT86949.1]; HN873_055740 (fragment) [XLT24448.1]; HN873_030764 (fragment) [XLT74338.1]; HN51_058429 (fragment) [XLT12739.1]; HN51_057281 [XLT11591.1]; HN873_024381 (fragment) [XLT67942.1]; HN51_002362 [XLS45497.1]; HN51_056490 [XLT10697.1]; HN873_069480 [XLT38188.1]; HN873_024380 (fragment) [XLT67941.1]; HN873_037641 [XLT45037.1]; HN51_036349 [XLS86183.1]; HN51_052087 (fragment) [XLT02736.1]; HN873_011701 [XLT90026.1]; HN51_031499 (fragment) [XLS74634.1]; HN873_040877 (fragment) [XLT48273.1]; HN51_065195 [XLS89187.1]; HN873_027593 [XLT71154.1]; HN873_056263 (fragment) [XLT24971.1]; HN873_002431 [XLT80678.1]; HN51_004786 (fragment) [XLS55031.1]; HN51_029694 [XLS72829.1]; HN873_042939 [XLT50335.1]; HN51_035218 [XLS85052.1]; HN873_003117 (fragment) [XLT81364.1]; HN873_060618 (fragment) [XLT29326.1]; HN873_044093 [XLT51489.1]; HN873_030765 (fragment) [XLT74339.1]; HN51_012263 [XLS51586.1]; HN51_065197 [XLS89189.1]; HN873_012482 (fragment) [XLT90807.1]; HN51_004016 (fragment) [XLS54261.1]; HN873_011703 (fragment) [XLT90028.1]; HN873_047205 [XLT54601.1]; HN51_020769 [XLS69746.1]; HN873_003319 [XLT81566.1]; HN51_011157 (fragment) [XLS50480.1]; HN873_036654 [XLT44050.1]; HN873_062672 (fragment) [XLT31380.1]; HN873_070613 (fragment) [XLT39321.1]; HN873_051104 (fragment) [XLT58500.1]; HN873_007569 (fragment) [XLT85816.1]; HN51_003022 (fragment) [XLS46157.1]; HN51_048892 (fragment) [XLS83061.1]; HN51_004014 [XLS54259.1]